(R)-pantothenate biosynthesis in Heyndrickxia oleronia

Class: Cofactor biosynthesis. Proteins placed by automatic annotation (unreviewed entries).

Sub-pathway: (R)-pantoate from 3-methyl-2-oxobutanoate
Step 1 of 2: 3-methyl-2-oxobutanoate hydroxymethyltransferase (EC 2.1.2.11). Genes: panB (BWZ43_15645, A0A8E2I673)
  (6R)-5,10-methylene-5,6,7,8-tetrahydrofolate + 3-methyl-2-oxobutanoate + H2O = 2-dehydropantoate + (6S)-5,6,7,8-tetrahydrofolate [RHEA:11824]
Step 2 of 2: 2-dehydropantoate 2-reductase (EC 1.1.1.169). Genes: BWZ43_25095 (A0A8E2I7J9), BWZ43_11475 (A0A8E2I914), BWZ43_04835 (A0A8E2IAW3)
  (R)-pantoate + NADP(+) = 2-dehydropantoate + NADPH + H(+) [RHEA:16233]

Sub-pathway: beta-alanine from L-aspartate
Step 1 of 1: aspartate 1-decarboxylase (EC 4.1.1.11). Genes: panD (BWZ43_15655, A0A8E2LDP3)
  L-aspartate + H(+) = beta-alanine + CO2 [RHEA:19497]

Sub-pathway: (R)-pantothenate from (R)-pantoate and beta-alanine
Step 1 of 1: pantoate--beta-alanine ligase (AMP-forming) (EC 6.3.2.1). Genes: panC (BWZ43_15650, A0A8E2LE85)
  (R)-pantoate + beta-alanine + ATP = (R)-pantothenate + AMP + diphosphate + H(+) [RHEA:10912]
